# Nonribosomal peptide structures - Marinibacterium anthonyi
KEGG pathway manh01054
Organism: Marinibacterium anthonyi (Prokaryotes > Bacteria > Alphaproteobacteria > Marinibacterium)
Derived from the reference map by orthology, which does not show that the pathway is active here.
Class: Metabolism > Metabolism of terpenoids and polyketides

[Genes]
- LA6_003614: aspartate racemase [K01779; EC 5.1.1.13]
